# Fatty acid biosynthesis - Roseicyclus marinus
KEGG pathway rmai00061
Organism: Roseicyclus marinus (Prokaryotes > Bacteria > Alphaproteobacteria > Roseicyclus)
Projected from a reference pathway through KEGG orthologs, so not all of it need apply to this organism.
Class: Metabolism > Lipid metabolism

## Fatty acid biosynthesis, elongation (module M00083, complete in this genome)
(1) Acetyl-[acyl-carrier protein] + Malonyl-[acyl-carrier protein] => Acetoacetyl-[acp]. Acetyl-[acyl-carrier protein] + Malonyl-[acyl-carrier protein] <=> Acetoacetyl-[acp] + CO2 + Acyl-carrier protein (R04355, EC 2.3.1.179, 2.3.1.41). Catalysed by 3-oxoacyl-[acyl-carrier-protein] synthase I: fabB (MACH21_11890); 3-oxoacyl-[acyl-carrier-protein] synthase II: fabF (MACH21_11650).
(2) Acetoacetyl-[acp] <=> (3R)-3-Hydroxybutanoyl-[acyl-carrier protein]. (3R)-3-Hydroxybutanoyl-[acyl-carrier protein] + NADP+ <=> Acetoacetyl-[acp] + NADPH + H+ (R04533, EC 1.1.1.100). Catalysed by 3-oxoacyl-[acyl-carrier protein] reductase: MACH21_04550, fabG1 (MACH21_06210), fabG (MACH21_11630), MACH21_16390, MACH21_25150.
(3) (3R)-3-Hydroxybutanoyl-[acyl-carrier protein] <=> But-2-enoyl-[acyl-carrier protein]. (3R)-3-Hydroxybutanoyl-[acyl-carrier protein] <=> But-2-enoyl-[acyl-carrier protein] + H2O (R04428, EC 4.2.1.59). Catalysed by 3-hydroxyacyl-[acyl-carrier protein] dehydratase / trans-2-decenoyl-[acyl-carrier protein] isomerase: fabA (MACH21_11880); 3-hydroxyacyl-[acyl-carrier-protein] dehydratase: fabZ (MACH21_13640).
(4) But-2-enoyl-[acyl-carrier protein] <=> Butyryl-[acp]. Butyryl-[acp] + NAD+ <=> But-2-enoyl-[acyl-carrier protein] + NADH + H+ (R04429, EC 1.3.1.9). Catalysed by enoyl-[acyl-carrier protein] reductase I: fabI (MACH21_11900), fabI1 (MACH21_13420). Alternatively: Butyryl-[acp] + NADP+ <=> But-2-enoyl-[acyl-carrier protein] + NADPH + H+ (R04430, EC 1.3.1.10). Catalysed by enoyl-[acyl-carrier protein] reductase I: fabI, fabI1.
(5) Butyryl-[acp] + Malonyl-[acyl-carrier protein] => 3-Oxohexanoyl-[acp]. Butyryl-[acp] + Malonyl-[acyl-carrier protein] <=> 3-Oxohexanoyl-[acp] + CO2 + Acyl-carrier protein (R04952, EC 2.3.1.179, 2.3.1.41). Catalysed by 3-oxoacyl-[acyl-carrier-protein] synthase I: fabB; 3-oxoacyl-[acyl-carrier-protein] synthase II: fabF.
(6) 3-Oxohexanoyl-[acp] <=> (3R)-3-Hydroxyhexanoyl-[acyl-carrier protein]. (3R)-3-Hydroxyhexanoyl-[acyl-carrier protein] + NADP+ <=> 3-Oxohexanoyl-[acp] + NADPH + H+ (R04953, EC 1.1.1.100). Catalysed by 3-oxoacyl-[acyl-carrier protein] reductase: MACH21_04550, fabG1, fabG, MACH21_16390, MACH21_25150.
(7) (3R)-3-Hydroxyhexanoyl-[acyl-carrier protein] <=> trans-Hex-2-enoyl-[acp]. (3R)-3-Hydroxyhexanoyl-[acyl-carrier protein] <=> trans-Hex-2-enoyl-[acp] + H2O (R04954, EC 4.2.1.59). Catalysed by 3-hydroxyacyl-[acyl-carrier protein] dehydratase / trans-2-decenoyl-[acyl-carrier protein] isomerase: fabA; 3-hydroxyacyl-[acyl-carrier-protein] dehydratase: fabZ.
(8) trans-Hex-2-enoyl-[acp] <=> Hexanoyl-[acp]. Hexanoyl-[acp] + NAD+ <=> trans-Hex-2-enoyl-[acp] + NADH + H+ (R04955, EC 1.3.1.9). Catalysed by enoyl-[acyl-carrier protein] reductase I: fabI, fabI1. Alternatively: Hexanoyl-[acp] + NADP+ <=> trans-Hex-2-enoyl-[acp] + NADPH + H+ (R04956, EC 1.3.1.10). Catalysed by enoyl-[acyl-carrier protein] reductase I: fabI, fabI1.
(9) Hexanoyl-[acp] + Malonyl-[acyl-carrier protein] => 3-Oxooctanoyl-[acp]. Hexanoyl-[acp] + Malonyl-[acyl-carrier protein] <=> 3-Oxooctanoyl-[acp] + CO2 + Acyl-carrier protein (R04957, EC 2.3.1.179, 2.3.1.41). Catalysed by 3-oxoacyl-[acyl-carrier-protein] synthase I: fabB; 3-oxoacyl-[acyl-carrier-protein] synthase II: fabF.
(10) 3-Oxooctanoyl-[acp] <=> (3R)-3-Hydroxyoctanoyl-[acyl-carrier protein]. (3R)-3-Hydroxyoctanoyl-[acyl-carrier protein] + NADP+ <=> 3-Oxooctanoyl-[acp] + NADPH + H+ (R04536, EC 1.1.1.100). Catalysed by 3-oxoacyl-[acyl-carrier protein] reductase: MACH21_04550, fabG1, fabG, MACH21_16390, MACH21_25150.
(11) (3R)-3-Hydroxyoctanoyl-[acyl-carrier protein] <=> trans-Oct-2-enoyl-[acp]. (3R)-3-Hydroxyoctanoyl-[acyl-carrier protein] <=> trans-Oct-2-enoyl-[acp] + H2O (R04537, EC 4.2.1.59). Catalysed by 3-hydroxyacyl-[acyl-carrier protein] dehydratase / trans-2-decenoyl-[acyl-carrier protein] isomerase: fabA; 3-hydroxyacyl-[acyl-carrier-protein] dehydratase: fabZ.
(12) trans-Oct-2-enoyl-[acp] <=> Octanoyl-[acp]. Octanoyl-[acp] + NAD+ <=> trans-Oct-2-enoyl-[acp] + NADH + H+ (R04958, EC 1.3.1.9). Catalysed by enoyl-[acyl-carrier protein] reductase I: fabI, fabI1. Alternatively: Octanoyl-[acp] + NADP+ <=> trans-Oct-2-enoyl-[acp] + NADPH + H+ (R04959, EC 1.3.1.10). Catalysed by enoyl-[acyl-carrier protein] reductase I: fabI, fabI1.
(13) Octanoyl-[acp] + Malonyl-[acyl-carrier protein] => 3-Oxodecanoyl-[acp]. Octanoyl-[acp] + Malonyl-[acyl-carrier protein] <=> 3-Oxodecanoyl-[acp] + CO2 + Acyl-carrier protein (R04960, EC 2.3.1.179, 2.3.1.41). Catalysed by 3-oxoacyl-[acyl-carrier-protein] synthase I: fabB; 3-oxoacyl-[acyl-carrier-protein] synthase II: fabF.
(14) 3-Oxodecanoyl-[acp] <=> (3R)-3-Hydroxydecanoyl-[acyl-carrier protein]. (3R)-3-Hydroxydecanoyl-[acyl-carrier protein] + NADP+ <=> 3-Oxodecanoyl-[acp] + NADPH (R04534, EC 1.1.1.100). Catalysed by 3-oxoacyl-[acyl-carrier protein] reductase: MACH21_04550, fabG1, fabG, MACH21_16390, MACH21_25150.
(15) (3R)-3-Hydroxydecanoyl-[acyl-carrier protein] <=> trans-Dec-2-enoyl-[acp]. (3R)-3-Hydroxydecanoyl-[acyl-carrier protein] <=> trans-Dec-2-enoyl-[acp] + H2O (R04535, EC 4.2.1.59). Catalysed by 3-hydroxyacyl-[acyl-carrier protein] dehydratase / trans-2-decenoyl-[acyl-carrier protein] isomerase: fabA; 3-hydroxyacyl-[acyl-carrier-protein] dehydratase: fabZ.
(16) trans-Dec-2-enoyl-[acp] <=> Decanoyl-[acp]. Decanoyl-[acp] + NAD+ <=> trans-Dec-2-enoyl-[acp] + NADH + H+ (R04961, EC 1.3.1.9). Catalysed by enoyl-[acyl-carrier protein] reductase I: fabI, fabI1. Alternatively: Decanoyl-[acp] + NADP+ <=> trans-Dec-2-enoyl-[acp] + NADPH + H+ (R04962, EC 1.3.1.10). Catalysed by enoyl-[acyl-carrier protein] reductase I: fabI, fabI1.
(17) Decanoyl-[acp] + Malonyl-[acyl-carrier protein] => 3-Oxododecanoyl-[acp]. Decanoyl-[acp] + Malonyl-[acyl-carrier protein] <=> 3-Oxododecanoyl-[acp] + CO2 + Acyl-carrier protein (R04963, EC 2.3.1.179, 2.3.1.41). Catalysed by 3-oxoacyl-[acyl-carrier-protein] synthase I: fabB; 3-oxoacyl-[acyl-carrier-protein] synthase II: fabF.
(18) 3-Oxododecanoyl-[acp] <=> (3R)-3-Hydroxydodecanoyl-[acyl-carrier protein]. (3R)-3-Hydroxydodecanoyl-[acyl-carrier protein] + NADP+ <=> 3-Oxododecanoyl-[acp] + NADPH + H+ (R04964, EC 1.1.1.100). Catalysed by 3-oxoacyl-[acyl-carrier protein] reductase: MACH21_04550, fabG1, fabG, MACH21_16390, MACH21_25150.
(19) (3R)-3-Hydroxydodecanoyl-[acyl-carrier protein] <=> trans-Dodec-2-enoyl-[acp]. (3R)-3-Hydroxydodecanoyl-[acyl-carrier protein] <=> trans-Dodec-2-enoyl-[acp] + H2O (R04965, EC 4.2.1.59). Catalysed by 3-hydroxyacyl-[acyl-carrier protein] dehydratase / trans-2-decenoyl-[acyl-carrier protein] isomerase: fabA; 3-hydroxyacyl-[acyl-carrier-protein] dehydratase: fabZ.
(20) trans-Dodec-2-enoyl-[acp] <=> Dodecanoyl-[acyl-carrier protein]. Dodecanoyl-[acyl-carrier protein] + NAD+ <=> trans-Dodec-2-enoyl-[acp] + NADH + H+ (R04724, EC 1.3.1.9). Catalysed by enoyl-[acyl-carrier protein] reductase I: fabI, fabI1. Alternatively: Dodecanoyl-[acyl-carrier protein] + NADP+ <=> trans-Dodec-2-enoyl-[acp] + NADPH + H+ (R04725, EC 1.3.1.10). Catalysed by enoyl-[acyl-carrier protein] reductase I: fabI, fabI1.
(21) Dodecanoyl-[acyl-carrier protein] + Malonyl-[acyl-carrier protein] => 3-Oxotetradecanoyl-[acp]. Dodecanoyl-[acyl-carrier protein] + Malonyl-[acyl-carrier protein] <=> 3-Oxotetradecanoyl-[acp] + CO2 + Acyl-carrier protein (R04726, EC 2.3.1.179, 2.3.1.41). Catalysed by 3-oxoacyl-[acyl-carrier-protein] synthase I: fabB; 3-oxoacyl-[acyl-carrier-protein] synthase II: fabF.
(22) 3-Oxotetradecanoyl-[acp] <=> (3R)-3-Hydroxytetradecanoyl-[acyl-carrier protein]. (3R)-3-Hydroxytetradecanoyl-[acyl-carrier protein] + NADP+ <=> 3-Oxotetradecanoyl-[acp] + NADPH + H+ (R04566, EC 1.1.1.100). Catalysed by 3-oxoacyl-[acyl-carrier protein] reductase: MACH21_04550, fabG1, fabG, MACH21_16390, MACH21_25150.
(23) (3R)-3-Hydroxytetradecanoyl-[acyl-carrier protein] <=> trans-Tetradec-2-enoyl-[acp]. (3R)-3-Hydroxytetradecanoyl-[acyl-carrier protein] <=> trans-Tetradec-2-enoyl-[acp] + H2O (R04568, EC 4.2.1.59). Catalysed by 3-hydroxyacyl-[acyl-carrier protein] dehydratase / trans-2-decenoyl-[acyl-carrier protein] isomerase: fabA; 3-hydroxyacyl-[acyl-carrier-protein] dehydratase: fabZ.
(24) trans-Tetradec-2-enoyl-[acp] <=> Tetradecanoyl-[acp]. Tetradecanoyl-[acp] + NAD+ <=> trans-Tetradec-2-enoyl-[acp] + NADH + H+ (R04966, EC 1.3.1.9). Catalysed by enoyl-[acyl-carrier protein] reductase I: fabI, fabI1. Alternatively: Tetradecanoyl-[acp] + NADP+ <=> trans-Tetradec-2-enoyl-[acp] + NADPH + H+ (R04967, EC 1.3.1.10). Catalysed by enoyl-[acyl-carrier protein] reductase I: fabI, fabI1.
(25) Tetradecanoyl-[acp] + Malonyl-[acyl-carrier protein] => 3-Oxohexadecanoyl-[acp]. Tetradecanoyl-[acp] + Malonyl-[acyl-carrier protein] <=> 3-Oxohexadecanoyl-[acp] + CO2 + Acyl-carrier protein (R04968, EC 2.3.1.179, 2.3.1.41). Catalysed by 3-oxoacyl-[acyl-carrier-protein] synthase I: fabB; 3-oxoacyl-[acyl-carrier-protein] synthase II: fabF.
(26) 3-Oxohexadecanoyl-[acp] <=> (3R)-3-Hydroxypalmitoyl-[acyl-carrier protein]. (3R)-3-Hydroxypalmitoyl-[acyl-carrier protein] + NADP+ <=> 3-Oxohexadecanoyl-[acp] + NADPH + H+ (R04543, EC 1.1.1.100). Catalysed by 3-oxoacyl-[acyl-carrier protein] reductase: MACH21_04550, fabG1, fabG, MACH21_16390, MACH21_25150.
(27) (3R)-3-Hydroxypalmitoyl-[acyl-carrier protein] <=> trans-Hexadec-2-enoyl-[acp]. (3R)-3-Hydroxypalmitoyl-[acyl-carrier protein] <=> trans-Hexadec-2-enoyl-[acp] + H2O (R04544, EC 4.2.1.59). Catalysed by 3-hydroxyacyl-[acyl-carrier protein] dehydratase / trans-2-decenoyl-[acyl-carrier protein] isomerase: fabA; 3-hydroxyacyl-[acyl-carrier-protein] dehydratase: fabZ.
(28) trans-Hexadec-2-enoyl-[acp] <=> Hexadecanoyl-[acp]. Hexadecanoyl-[acp] + NAD+ <=> trans-Hexadec-2-enoyl-[acp] + NADH + H+ (R04969, EC 1.3.1.9). Catalysed by enoyl-[acyl-carrier protein] reductase I: fabI, fabI1. Alternatively: Hexadecanoyl-[acp] + NADP+ <=> trans-Hexadec-2-enoyl-[acp] + NADPH + H+ (R04970, EC 1.3.1.10). Catalysed by enoyl-[acyl-carrier protein] reductase I: fabI, fabI1.

## Fatty acid biosynthesis, initiation (module M00082, complete in this genome)
(1) Acetyl-CoA <=> Malonyl-CoA. ATP + Acetyl-CoA + HCO3- <=> ADP + Orthophosphate + Malonyl-CoA (R00742, EC 6.4.1.2). Catalysed by acetyl-CoA carboxylase, biotin carboxylase subunit: accC (MACH21_20600); acetyl-CoA carboxylase carboxyl transferase subunit alpha: accA (MACH21_30400); acetyl-CoA carboxylase carboxyl transferase subunit beta: accD (MACH21_33420); acetyl-CoA carboxylase biotin carboxyl carrier protein: accB (MACH21_20590).
(2) Malonyl-CoA => Malonyl-[acyl-carrier protein]. Malonyl-CoA + Acyl-carrier protein <=> CoA + Malonyl-[acyl-carrier protein] (R01626, EC 2.3.1.39). Catalysed by [acyl-carrier-protein] S-malonyltransferase: fabD (MACH21_11610).
(3) From the substrate of step 1: Acetyl-CoA => Acetyl-[acyl-carrier protein]. Reaction R01624. No gene is listed for this step.
(4) Acetyl-[acyl-carrier protein] + Malonyl-[acyl-carrier protein] => Acetoacetyl-[acp]. Reaction R04355 (fabB, fabF), as in step 1 of module M00083.
  Alternative to steps 3-4: Acetyl-CoA + Malonyl-[acyl-carrier protein] => Acetoacetyl-[acp]. Acetyl-CoA + Malonyl-[acyl-carrier protein] <=> Acetoacetyl-[acp] + CoA + CO2 (R10707, EC 2.3.1.180). Catalysed by 3-oxoacyl-[acyl-carrier-protein] synthase III: fabH (MACH21_18040).

## Further reactions
  Hexadecanoic acid => Palmitoyl-CoA. ATP + Hexadecanoic acid + CoA <=> AMP + Palmitoyl-CoA + Diphosphate (R01280, EC 6.2.1.3). Catalysed by long-chain-fatty-acid---CoA ligase: MACH21_00420, MACH21_02000, MACH21_07620.
  Acyl-[acyl-carrier protein] + Malonyl-[acyl-carrier protein] => 3-Oxoacyl-[acyl-carrier protein]. Acyl-[acyl-carrier protein] + Malonyl-[acyl-carrier protein] <=> 3-Oxoacyl-[acyl-carrier protein] + CO2 + Acyl-carrier protein (R02768, EC 2.3.1.179, 2.3.1.41). Catalysed by 3-oxoacyl-[acyl-carrier-protein] synthase I: fabB; 3-oxoacyl-[acyl-carrier-protein] synthase II: fabF.
  3-Oxoacyl-[acyl-carrier protein] <=> (3R)-3-Hydroxyacyl-[acyl-carrier protein]. (3R)-3-Hydroxyacyl-[acyl-carrier protein] + NADP+ <=> 3-Oxoacyl-[acyl-carrier protein] + NADPH + H+ (R02767, EC 1.1.1.100). Catalysed by 3-oxoacyl-[acyl-carrier protein] reductase: MACH21_04550, fabG1, fabG, MACH21_16390, MACH21_25150.
  (3R)-3-Hydroxyacyl-[acyl-carrier protein] <=> trans-2,3-Dehydroacyl-[acyl-carrier protein]. (3R)-3-Hydroxyacyl-[acyl-carrier protein] <=> trans-2,3-Dehydroacyl-[acyl-carrier protein] + H2O (R10208, EC 4.2.1.59). Catalysed by 3-hydroxyacyl-[acyl-carrier protein] dehydratase / trans-2-decenoyl-[acyl-carrier protein] isomerase: fabA; 3-hydroxyacyl-[acyl-carrier-protein] dehydratase: fabZ.
  trans-2,3-Dehydroacyl-[acyl-carrier protein] <=> Acyl-[acyl-carrier protein]. Acyl-[acyl-carrier protein] + NAD+ <=> trans-2,3-Dehydroacyl-[acyl-carrier protein] + NADH + H+ (R01403, EC 1.3.1.9). Catalysed by enoyl-[acyl-carrier protein] reductase I: fabI, fabI1.
  trans-2,3-Dehydroacyl-[acyl-carrier protein] <=> Acyl-[acyl-carrier protein]. Acyl-[acyl-carrier protein] + NADP+ <=> trans-2,3-Dehydroacyl-[acyl-carrier protein] + NADPH + H+ (R01404, EC 1.3.1.10). Catalysed by enoyl-[acyl-carrier protein] reductase I: fabI, fabI1.
  Hexadecanoyl-[acp] + Malonyl-[acyl-carrier protein] => 3-Oxostearoyl-[acp]. Hexadecanoyl-[acp] + Malonyl-[acyl-carrier protein] <=> 3-Oxostearoyl-[acp] + Acyl-carrier protein + CO2 (R07762, EC 2.3.1.179, 2.3.1.41). Catalysed by 3-oxoacyl-[acyl-carrier-protein] synthase I: fabB; 3-oxoacyl-[acyl-carrier-protein] synthase II: fabF.
  3-Oxostearoyl-[acp] <=> (3R)-3-Hydroxyoctadecanoyl-[acyl-carrier protein]. 3-Oxostearoyl-[acp] + NADPH + H+ <=> (3R)-3-Hydroxyoctadecanoyl-[acyl-carrier protein] + NADP+ (R07763, EC 1.1.1.100). Catalysed by 3-oxoacyl-[acyl-carrier protein] reductase: MACH21_04550, fabG1, fabG, MACH21_16390, MACH21_25150.
  (3R)-3-Hydroxyoctadecanoyl-[acyl-carrier protein] <=> (2E)-Octadecenoyl-[acp]. (3R)-3-Hydroxyoctadecanoyl-[acyl-carrier protein] <=> (2E)-Octadecenoyl-[acp] + H2O (R07764, EC 2.3.1.-, 4.2.1.-). Catalysed by 3-hydroxyacyl-[acyl-carrier-protein] dehydratase: fabZ.
  (2E)-Octadecenoyl-[acp] <=> Octadecanoyl-[acyl-carrier protein]. (2E)-Octadecenoyl-[acp] + NADH + H+ <=> Octadecanoyl-[acyl-carrier protein] + NAD+ (R07765, EC 1.3.1.9). Catalysed by enoyl-[acyl-carrier protein] reductase I: fabI, fabI1.
  trans-Dec-2-enoyl-[acp] <=> cis-Dec-3-enoyl-[acp] (R07639, EC 5.3.3.14). Catalysed by 3-hydroxyacyl-[acyl-carrier protein] dehydratase / trans-2-decenoyl-[acyl-carrier protein] isomerase: fabA.
  Long-chain fatty acid => Long-chain acyl-CoA. ATP + Long-chain fatty acid + CoA <=> AMP + Diphosphate + Long-chain acyl-CoA (R00390, EC 6.2.1.3). Catalysed by long-chain-fatty-acid---CoA ligase: MACH21_00420, MACH21_02000, MACH21_07620.

## Other genes on the map
  acpP (MACH21_11640): acyl carrier protein [K02078]
  acpP1 (MACH21_15730): phosphopantetheine-binding protein [K02078]

## Compounds on the reference map, across all species
Acetyl-CoA; Malonyl-CoA; Palmitoyl-CoA; Acyl-[acyl-carrier protein]; Acyl-carrier protein; Hexadecanoic acid; Malonate; Long-chain fatty acid; 3-Oxoacyl-[acyl-carrier protein]; trans-2,3-Dehydroacyl-[acyl-carrier protein]; (9Z)-Octadecenoic acid; Oleoyl-[acyl-carrier protein]; Malonyl-[acyl-carrier protein]; (3R)-3-Hydroxyacyl-[acyl-carrier protein]; Octadecanoic acid; Decanoic acid; Dodecanoic acid; Long-chain acyl-CoA; Acetyl-[acyl-carrier protein]; Octadecanoyl-[acyl-carrier protein]; cis-Dec-3-enoyl-[acp]; But-2-enoyl-[acyl-carrier protein]; (3R)-3-Hydroxybutanoyl-[acyl-carrier protein]; (3R)-3-Hydroxydecanoyl-[acyl-carrier protein]; (3R)-3-Hydroxyoctanoyl-[acyl-carrier protein]; (3R)-3-Hydroxypalmitoyl-[acyl-carrier protein]; (3R)-3-Hydroxytetradecanoyl-[acyl-carrier protein]; Dodecanoyl-[acyl-carrier protein]; Acetoacetyl-[acp]; Butyryl-[acp]; 3-Oxohexanoyl-[acp]; (3R)-3-Hydroxyhexanoyl-[acyl-carrier protein]; trans-Hex-2-enoyl-[acp]; Hexanoyl-[acp]; 3-Oxooctanoyl-[acp]; trans-Oct-2-enoyl-[acp]; Octanoyl-[acp]; 3-Oxodecanoyl-[acp]; trans-Dec-2-enoyl-[acp]; Decanoyl-[acp]; 3-Oxododecanoyl-[acp]; (3R)-3-Hydroxydodecanoyl-[acyl-carrier protein]; trans-Dodec-2-enoyl-[acp]; 3-Oxotetradecanoyl-[acp]; trans-Tetradec-2-enoyl-[acp]; Tetradecanoyl-[acp]; 3-Oxohexadecanoyl-[acp]; trans-Hexadec-2-enoyl-[acp]; Hexadecanoyl-[acp]; Octanoic acid; Tetradecanoic acid; (9Z)-Hexadecenoic acid; 3-Oxostearoyl-[acp]; (3R)-3-Hydroxyoctadecanoyl-[acyl-carrier protein]; (2E)-Octadecenoyl-[acp]; Hexadecenoyl-[acyl-carrier protein]; Long-chain acyl-[acyl-carrier protein]; n-7 Unsaturated acyl-[acyl-carrier protein]

## Modules complete in this genome
  beta-Oxidation, acyl-CoA synthesis (M00086)
  Fatty acid biosynthesis, initiation (M00082)
  Fatty acid biosynthesis, elongation (M00083)

## Related pathways
  Citrate cycle (TCA cycle); Fatty acid degradation; Mycolic acid biosynthesis; beta-Alanine metabolism; Glycerolipid metabolism; Glycerophospholipid metabolism; Pyruvate metabolism; Lipoic acid metabolism
